# biodegradation of xenobiotics > 3-hydroxybutyryl-CoA dehydrogenase;lipid metabolism > lipid degradation > beta-oxidation > multifunctional

Organism: Chlamydomonas reinhardtii
Source: MapMan bin assignment (MapMan 3, JGI v5.5)

Genes assigned to this bin (1):
- CHLRE_12g534350v5 (3-hydroxybutyryl-CoA dehydrogenase)

Parent bin: biodegradation of xenobiotics > 3-hydroxybutyryl-CoA dehydrogenase;lipid metabolism > lipid degradation > beta-oxidation
